L-serine biosynthesis in Rattus norvegicus

Class: Amino-acid biosynthesis. Proteins placed by automatic annotation (unreviewed entries).

Sub-pathway: L-serine from 3-phospho-D-glycerate
Step 1 of 3: phosphoglycerate dehydrogenase (EC 1.1.1.95). Genes: Phgdh (A0A8L2UMI0)
  (2R)-3-phosphoglycerate + NAD(+) = 3-phosphooxypyruvate + NADH + H(+) [RHEA:12641]
Step 2 of 3: phosphoserine transaminase (EC 2.6.1.52). Genes: Psat1 (Q68FU2)
  O-phospho-L-serine + 2-oxoglutarate = 3-phosphooxypyruvate + L-glutamate [RHEA:14329]
